Organism: Phormidium tenue NIES-30. Proteins placed by automatic annotation (unreviewed entries).

Sub-pathway: FMN from riboflavin (ATP route)
Step 1 of 1: riboflavin kinase (EC 2.7.1.26); FAD synthase (EC 2.7.7.2). Genes: NIES30_05170 (A0A1U7J9A9)
  riboflavin + ATP = FMN + ADP + H(+) [RHEA:14357]
  FMN + ATP + H(+) = FAD + diphosphate [RHEA:17237]

Pathway: FMN biosynthesis (cofactor biosynthesis) in Phormidium tenue NIES-30.
